Organism: Empedobacter falsenii. Proteins placed by automatic annotation (unreviewed entries).

Other members. Genes: efp (FH779_10690, A0A376GFB0)

Pathway: polypeptide chain elongation (protein biosynthesis) in Empedobacter falsenii.
